Pathway: Phenylalanine metabolism - Actinomyces israelii
KEGG pathway air00360
Organism: Actinomyces israelii (Prokaryotes > Bacteria > Actinomycetota > Actinomyces)
Projected from a reference pathway through KEGG orthologs, so not all of it need apply to this organism.
Class: Metabolism > Amino acid metabolism

[Reactions]
* Phenylpyruvate <=> L-Phenylalanine. L-Phenylalanine + 2-Oxoglutarate <=> Phenylpyruvate + L-Glutamate (R00694, EC 2.6.1.1, 2.6.1.9). Catalysed by aspartate aminotransferase: NCTC12972_01503; histidinol-phosphate aminotransferase: pat (NCTC12972_01867), hisC (NCTC12972_00633).
